Carbohydrate-active enzymes of one genome, by CAZy family (locus or protein name [GenBank protein]).
Glycoside Hydrolases (GH) in 63 proteins; GlycosylTransferases (GT) in 44 proteins; Polysaccharide Lyases (PL) in 2 proteins; Carbohydrate Esterases (CE) in 5 proteins; Carbohydrate-Binding Modules (CBM) in 12 proteins

GH1 (8): OR613_18105 [WBW59931.1]; OR613_13145 [WBW63756.1]; OR613_06600 [WBW62589.1]; OR613_11705 [WBW63499.1]; OR613_07890 (AscB) [WBW62823.1]; OR613_08770 (AscB) [WBW62982.1]; OR613_05165 [WBW62332.1]; OR613_03970 [WBW62119.1]
GH2 (1): OR613_12210 [WBW63588.1]
GH3 (3): OR613_15985 (NagZ) [WBW59534.1]; OR613_13200 [WBW63765.1]; OR613_07930 (BglX) [WBW62830.1]
GH4 (4): OR613_15345 [WBW59413.1]; OR613_00065 [WBW61408.1]; OR613_00310 [WBW61448.1]; OR613_08810 [WBW62989.1]
GH8 (2): OR613_01055 (BcsZ) [WBW61579.1]; OR613_01015 [WBW61571.1]
GH13 (4): OR613_14165 [WBW59195.1]; OR613_00790 [WBW61533.1]; OR613_23700 (TreC) [WBW60939.1]; OR613_09065 (AmyA) [WBW63028.1]
GH20 (1): OR613_08945 [WBW63012.1]
GH23 (8): OR613_22420 (SltY) [WBW60713.1]; OR613_17470 [WBW59814.1]; OR613_19115 [WBW60114.1]; OR613_06035 (MltF) [WBW63835.1]; OR613_09775 (EmtA) [WBW63154.1]; OR613_06435 [WBW62558.1]; OR613_03725 (MltC) [WBW62073.1]; OR613_10745 [WBW63332.1]
GH23+CBM50+CBM50 (1): OR613_21430 (MltD) [WBW60536.1]
GH24 (1): OR613_10640 [WBW63885.1]
GH28 (1): OR613_08025 [WBW62848.1]
GH31 (1): OR613_18035 [WBW59917.1]
GH32 (2): OR613_19740 [WBW60231.1]; OR613_04385 [WBW62192.1]
GH36 (2): OR613_25815 [WBW61316.1]; OR613_02620 [WBW61877.1]
GH37 (2): OR613_01115 [WBW61591.1]; OR613_09790 [WBW63157.1]
GH39 (1): OR613_08375 [WBW62914.1]
GH42 (1): OR613_20215 [WBW60318.1]
GH43+CBM91 (3): OR613_23540 [WBW60911.1]; OR613_23150 [WBW60841.1]; OR613_07875 [WBW62821.1]
GH53 (1): OR613_20220 [WBW60319.1]
GH77 (1): OR613_01530 (MalQ) [WBW61669.1]
GH102 (1): OR613_04600 (MltA) [WBW62227.1]
GH103 (1): OR613_05245 (MltB) [WBW62348.1]
GH108 (1): OR613_12585 [WBW63658.1]
GH127 (1): OR613_00700 [WBW61518.1]
GH186 (2): OR613_16190 (MdoG) [WBW59574.1]; OR613_13850 [WBW59138.1]
GHnc (5): OR613_14885 [WBW59328.1]; OR613_00795 [WBW61534.1]; OR613_26645 [WBW64163.1]; OR613_12430 [WBW63630.1]; OR613_16030 (YceG) [WBW59542.1]
GT2 (12): OR613_21055 [WBW60474.1]; OR613_00995 (BcsA) [WBW61568.1]; OR613_00550 [WBW61491.1]; OR613_16185 (MdoH) [WBW59573.1]; OR613_00510 [WBW61483.1]; OR613_00525 [WBW61486.1]; OR613_01045 (BcsA) [WBW61577.1]; OR613_08360 [WBW62911.1]; OR613_08440 [WBW62926.1]; OR613_08350 [WBW62910.1]; OR613_08450 [WBW62928.1]; OR613_01230 (ArnC) [WBW61611.1]
GT4 (6): OR613_00535 [WBW61488.1]; OR613_00530 [WBW61487.1]; OR613_00560 [WBW61493.1]; OR613_08365 [WBW62912.1]; OR613_08345 [WBW62909.1]; OR613_08445 [WBW62927.1]
GT4+GT2 (1): OR613_24285 [WBW61050.1]
GT5 (1): OR613_01465 (GlgA) [WBW61656.1]
GT9 (4): OR613_00565 (RfaC) [WBW61494.1]; OR613_00570 (RfaF) [WBW61495.1]; OR613_00520 [WBW61485.1]; OR613_00540 (RfaQ) [WBW61489.1]
GT19 (1): OR613_21580 (LpxB) [WBW60558.1]
GT20 (1): OR613_09215 (OtsA) [WBW63050.1]
GT26 (1): OR613_25435 (RffM) [WBW61251.1]
GT28 (1): OR613_21995 (MurG) [WBW60635.1]
GT30 (1): OR613_00515 (WaaA) [WBW61484.1]
GT35 (2): OR613_01470 (GlgP) [WBW61657.1]; OR613_01525 (MalP) [WBW61668.1]
GT51 (4): OR613_21735 (MrcB) [WBW60587.1]; OR613_02315 (MtgA) [WBW61819.1]; OR613_01625 (MrcA) [WBW61688.1]; OR613_06295 (PbpC) [WBW62530.1]
GT56 (1): OR613_25445 [WBW61253.1]
GT83 (1): OR613_01245 (ArnT) [WBW61614.1]
GT111+GT8 (1): OR613_08430 [WBW62924.1]
GT119 (2): OR613_22000 (FtsW) [WBW60636.1]; OR613_18930 (MrdB) [WBW60078.1]
GT120 (1): OR613_25440 (WzyE) [WBW61252.1]
GTnc (1): OR613_08380 [WBW62915.1]
PL9 (1): OR613_26165 [WBW61377.1]
PL22 (1): OR613_04360 [WBW62187.1]
CE4 (1): OR613_16590 (PuuE) [WBW59647.1]
CE8 (1): OR613_18380 [WBW59985.1]
CE9 (2): OR613_18775 (NagA) [WBW60055.1]; OR613_02635 (NagA) [WBW61880.1]
CE11 (1): OR613_21965 (LpxC) [WBW60629.1]
CBM4+GH9 (1): OR613_13195 [WBW63764.1]
CBM34+GH13 (1): OR613_20700 (MalZ) [WBW60407.1]
CBM48+GH13 (2): OR613_01455 (GlgX) [WBW61654.1]; OR613_01450 (GlgB) [WBW61653.1]
CBM50 (4): OR613_07015 [WBW62661.1]; OR613_04040 (ActS) [WBW62132.1]; OR613_09310 (MepM) [WBW63069.1]; OR613_04970 (NlpD) [WBW62296.1]

This is Klebsiella electrica S2-IND-01-C.